Carbohydrate-active enzymes of one genome, by CAZy family (locus or protein name [GenBank protein]).
Glycoside Hydrolases (GH) in 19 proteins; GlycosylTransferases (GT) in 36 proteins; Carbohydrate Esterases (CE) in 2 proteins; Carbohydrate-Binding Modules (CBM) in 2 proteins

GH3 (1): BPP1764 (NagZ) [CAE37065.1]
GH13 (4): BPP2893 (GlgX) (fragment) [CAE38186.1]; BPP2896 (fragment) [CAE38189.1]; BPP2894 (fragment) [CAE38187.1]; BPP2895 (GlgX') (fragment) [CAE38188.1]
GH23 (2): BPP0202 [CAE39943.1]; BPP1157 [CAE36458.1]
GH23+CBM50+CBM50 (1): BPP3837 [CAE39120.1]
GH31 (1): BPP3726 [CAE39009.1]
GH73 (1): BPP1493 (FlgJ) [CAE36795.1]
GH77 (1): BPP2897 (MalQ) [CAE38190.1]
GH102 (1): BPP4152 [CAE39431.1]
GH103 (2): BPP3178 [CAE38463.1]; BPP3119 (MltB) [CAE38405.1]
GHnc (3): BPP2395 [CAE37692.1]; BPP4039 [CAE39322.1]; BPP1558 [CAE36860.1]
GT1 (1): BPP0480 [CAE36063.1]
GT2 (5): BPP2316 (HmsR) [CAE37613.1]; BPP3825 [CAE39108.1]; BPP1710 [CAE37011.1]; BPP3594 [CAE38878.1]; BPP2965 [CAE38256.1]
GT4 (16): BPP0794 [CAE40203.1]; BPP0215 [CAE39956.1]; BPP0194 [CAE39935.1]; BPP1708 [CAE37009.1]; BPP0151 (BplE) [CAE39892.1]; BPP0796 [CAE40205.1]; BPP0148 (BplH) [CAE39889.1]; BPP0798 [CAE40207.1]; BPP1711 [CAE37012.1]; BPP0087 [CAE39828.1]; BPP0144 [CAE39885.1]; BPP4226 [CAE39505.1]; BPP2960 (WbpT) [CAE38252.1]; BPP1714 [CAE37015.1]; BPP0797 [CAE40206.1]; BPP0135 [CAE39876.1]
GT5 (1): BPP2889 (GlgA) [CAE38182.1]
GT9 (2): BPP0156 (RfaC) [CAE39897.1]; BPP1717 (WaaF) [CAE37018.1]
GT19 (1): BPP1540 (LpxB) [CAE36842.1]
GT28 (1): BPP3752 (MurG) [CAE39035.1]
GT30 (1): BPP0157 [CAE39898.1]
GT51 (4): BPP0070 [CAE39811.1]; BPP2574 (Pbp) [CAE37868.1]; BPP3925 (MtgA) [CAE39208.1]; BPP1631 (MrcA) [CAE36932.1]
GT104 (1): BPP2391 [CAE37688.1]
GT107+GT107 (1): BPP2955 (WcbA) (fragment) [CAE38247.1]
GT119 (2): BPP3753 (FtsW) [CAE39036.1]; BPP4052 (MrdB) [CAE39335.1]
CE4+GH153 (1): BPP2317 (HmsF) [CAE37614.1]
CE11 (1): BPP3746 (LpxC) [CAE39029.1]
CBM48+GH13 (1): BPP2892 (GlgB) [CAE38185.1]

Together, these records describe Bordetella parapertussis 12822.